Fatty acid biosynthesis in Roseitalea porphyridii

Class: Lipid metabolism. Proteins placed by automatic annotation (unreviewed entries).

Member: enoyl-[acyl-carrier-protein] reductase (NADH) (EC 1.3.1.9). Genes: fabI (E0E05_04740, A0A4P6V038), fabI (E0E05_03175, A0A4V1A3N0)
  a 2,3-saturated acyl-[ACP] + NAD(+) = a (2E)-enoyl-[ACP] + NADH + H(+) [RHEA:10240]
Member: beta-ketoacyl-[acyl-carrier-protein] synthase III (EC 2.3.1.180). Genes: fabH (E0E05_07015, A0A4P6V0K7)
  malonyl-[ACP] + acetyl-CoA + H(+) = 3-oxobutanoyl-[ACP] + CO2 + CoA [RHEA:12080]
Member: 3-hydroxyacyl-[acyl-carrier-protein] dehydratase (EC 4.2.1.59); trans-2-decenoyl-[acyl-carrier-protein] isomerase (EC 5.3.3.14). Genes: fabA (E0E05_03185, A0A4P6V063)
  a (3R)-hydroxyacyl-[ACP] = a (2E)-enoyl-[ACP] + H2O [RHEA:13097]
  (3R)-hydroxydecanoyl-[ACP] = (2E)-decenoyl-[ACP] + H2O [RHEA:41860]
  (2E)-decenoyl-[ACP] = (3Z)-decenoyl-[ACP] [RHEA:23568]
Member: 3-oxoacyl-[acyl-carrier-protein] reductase (EC 1.1.1.100). Genes: fabG (E0E05_06525, A0A4P6UYV7)
  a (3R)-hydroxyacyl-[ACP] + NADP(+) = a 3-oxoacyl-[ACP] + NADPH + H(+) [RHEA:17397]
Member: beta-ketoacyl-[acyl-carrier-protein] synthase I (EC 2.3.1.41); beta-ketoacyl-[acyl-carrier-protein] synthase II (EC 2.3.1.179). Genes: fabF (E0E05_06535, A0A4P6V671)
  a fatty acyl-[ACP] + malonyl-[ACP] + H(+) = a 3-oxoacyl-[ACP] + holo-[ACP] + CO2 [RHEA:22836]
  (9Z)-hexadecenoyl-[ACP] + malonyl-[ACP] + H(+) = 3-oxo-(11Z)-octadecenoyl-[ACP] + holo-[ACP] + CO2 [RHEA:55040]
Other members. Genes: acpP (E0E05_00680, A0A4P6UYF6), E0E05_07560 (A0A4P6V1L8), acpP (E0E05_06530, A0A4V1A3U0)
